Pathway: Fatty acid elongation - Yarrowia lipolytica
KEGG pathway yli00062
Organism: Yarrowia lipolytica (Eukaryotes > Fungi > Ascomycetes > Dipodascomycetes)
Projected from a reference pathway through KEGG orthologs, so not all of it need apply to this organism.
Class: Metabolism > Lipid metabolism

Reactions
* (3S)-3-Hydroxyacyl-CoA <=> trans-2,3-Dehydroacyl-CoA. (3S)-3-Hydroxyacyl-CoA <=> trans-2,3-Dehydroacyl-CoA + H2O (R02685, EC 4.2.1.17). Catalysed by enoyl-CoA hydratase: YALI0B10406g.
* trans-2,3-Dehydroacyl-CoA => Acyl-CoA. Acyl-CoA + NADP+ <=> trans-2,3-Dehydroacyl-CoA + NADPH + H+ (R07162, EC 1.3.1.38). Catalysed by mitochondrial enoyl-[acyl-carrier protein] reductase / trans-2-enoyl-CoA reductase: YALI0C19624g.
* (S)-Hydroxyhexanoyl-CoA <=> trans-Hex-2-enoyl-CoA. (S)-Hydroxyhexanoyl-CoA <=> trans-Hex-2-enoyl-CoA + H2O (R04749, EC 4.2.1.17). Catalysed by enoyl-CoA hydratase: YALI0B10406g.
* trans-Hex-2-enoyl-CoA => Hexanoyl-CoA. trans-Hex-2-enoyl-CoA + NADPH + H+ <=> Hexanoyl-CoA + NADP+ (R06985, EC 1.3.1.38). Catalysed by mitochondrial enoyl-[acyl-carrier protein] reductase / trans-2-enoyl-CoA reductase: YALI0C19624g.
* (S)-3-Hydroxyoctanoyl-CoA <=> trans-Oct-2-enoyl-CoA. (S)-3-Hydroxyoctanoyl-CoA <=> trans-Oct-2-enoyl-CoA + H2O (R04746, EC 4.2.1.17). Catalysed by enoyl-CoA hydratase: YALI0B10406g.
* trans-Oct-2-enoyl-CoA => Octanoyl-CoA. Octanoyl-CoA + NADP+ <=> trans-Oct-2-enoyl-CoA + NADPH + H+ (R03776, EC 1.3.1.38). Catalysed by mitochondrial enoyl-[acyl-carrier protein] reductase / trans-2-enoyl-CoA reductase: YALI0C19624g.
* (S)-Hydroxydecanoyl-CoA <=> trans-Dec-2-enoyl-CoA. (S)-Hydroxydecanoyl-CoA <=> trans-Dec-2-enoyl-CoA + H2O (R04744, EC 4.2.1.17). Catalysed by enoyl-CoA hydratase: YALI0B10406g.
* trans-Dec-2-enoyl-CoA => Decanoyl-CoA. Decanoyl-CoA + NADP+ <=> trans-Dec-2-enoyl-CoA + NADPH + H+ (R04753, EC 1.3.1.38). Catalysed by mitochondrial enoyl-[acyl-carrier protein] reductase / trans-2-enoyl-CoA reductase: YALI0C19624g.
* (S)-3-Hydroxydodecanoyl-CoA <=> 2-trans-Dodecenoyl-CoA. (S)-3-Hydroxydodecanoyl-CoA <=> 2-trans-Dodecenoyl-CoA + H2O (R04170, EC 4.2.1.17). Catalysed by enoyl-CoA hydratase: YALI0B10406g.
* 2-trans-Dodecenoyl-CoA => Lauroyl-CoA. Lauroyl-CoA + NADP+ <=> 2-trans-Dodecenoyl-CoA + NADPH + H+ (R03856, EC 1.3.1.38). Catalysed by mitochondrial enoyl-[acyl-carrier protein] reductase / trans-2-enoyl-CoA reductase: YALI0C19624g.
* (S)-3-Hydroxytetradecanoyl-CoA <=> trans-Tetradec-2-enoyl-CoA. (S)-3-Hydroxytetradecanoyl-CoA <=> trans-Tetradec-2-enoyl-CoA + H2O (R04740, EC 4.2.1.17). Catalysed by enoyl-CoA hydratase: YALI0B10406g.
* trans-Tetradec-2-enoyl-CoA => Tetradecanoyl-CoA. Tetradecanoyl-CoA + NADP+ <=> trans-Tetradec-2-enoyl-CoA + NADPH + H+ (R03989, EC 1.3.1.38). Catalysed by mitochondrial enoyl-[acyl-carrier protein] reductase / trans-2-enoyl-CoA reductase: YALI0C19624g.
* (S)-3-Hydroxyhexadecanoyl-CoA <=> trans-Hexadec-2-enoyl-CoA. (S)-3-Hydroxyhexadecanoyl-CoA <=> trans-Hexadec-2-enoyl-CoA + H2O (R04738, EC 4.2.1.17). Catalysed by enoyl-CoA hydratase: YALI0B10406g.
* trans-Hexadec-2-enoyl-CoA => Palmitoyl-CoA. Palmitoyl-CoA + NADP+ <=> trans-Hexadec-2-enoyl-CoA + NADPH + H+ (R01278, EC 1.3.1.38). Catalysed by mitochondrial enoyl-[acyl-carrier protein] reductase / trans-2-enoyl-CoA reductase: YALI0C19624g.
* Palmitoyl-CoA => Hexadecanoic acid. Palmitoyl-CoA + H2O <=> CoA + Hexadecanoic acid (R01274, EC 3.1.2.22). Catalysed by palmitoyl-protein thioesterase: YALI0F14135g.
* Malonyl-CoA + Very-long-chain acyl-CoA => Very-long-chain 3-oxoacyl-CoA. Very-long-chain acyl-CoA + Malonyl-CoA <=> Very-long-chain 3-oxoacyl-CoA + CO2 + CoA (R10825, EC 2.3.1.199). Catalysed by fatty acid elongase 2: YALI0B20196g.
* Very-long-chain 3-oxoacyl-CoA => Very-long-chain (3R)-3-hydroxyacyl-CoA. Very-long-chain (3R)-3-hydroxyacyl-CoA + NADP+ <=> Very-long-chain 3-oxoacyl-CoA + NADPH + H+ (R10826, EC 1.1.1.330). Catalysed by 17beta-estradiol 17-dehydrogenase / very-long-chain 3-oxoacyl-CoA reductase: YALI0A06787g.
* Very-long-chain (3R)-3-hydroxyacyl-CoA => Very-long-chain trans-2,3-dehydroacyl-CoA. Very-long-chain (3R)-3-hydroxyacyl-CoA <=> Very-long-chain trans-2,3-dehydroacyl-CoA + H2O (R10827, EC 4.2.1.134). Catalysed by very-long-chain (3R)-3-hydroxyacyl-CoA dehydratase: YALI0F11935g.
* Very-long-chain trans-2,3-dehydroacyl-CoA => Long-chain acyl-CoA. Very-long-chain acyl-CoA + NADP+ <=> Very-long-chain trans-2,3-dehydroacyl-CoA + NADPH + H+ (R10828, EC 1.3.1.93). Catalysed by very-long-chain enoyl-CoA reductase: YALI0A04983g.

Modules complete in this genome
* Fatty acid elongation in endoplasmic reticulum (M00415)
